Thiamine diphosphate biosynthesis in Streptomyces griseoloalbus

Class: Cofactor biosynthesis. Proteins placed by automatic annotation (unreviewed entries).

Sub-pathway: 4-amino-2-methyl-5-diphosphomethylpyrimidine from 5-amino-1-(5-phospho-D-ribosyl)imidazole
Step 2 of 3: hydroxymethylpyrimidine kinase (EC 2.7.1.49); phosphooxymethylpyrimidine kinase (EC 2.7.4.7). Genes: FHS32_004218 (A0A7W8BQ99)
  4-amino-5-hydroxymethyl-2-methylpyrimidine + ATP = 4-amino-2-methyl-5-(phosphooxymethyl)pyrimidine + ADP + H(+) [RHEA:23096]
  4-amino-2-methyl-5-(phosphooxymethyl)pyrimidine + ATP = 4-amino-2-methyl-5-(diphosphooxymethyl)pyrimidine + ADP [RHEA:19893]

Sub-pathway: thiamine phosphate from 4-amino-2-methyl-5-diphosphomethylpyrimidine and 4-methyl-5-(2-phosphoethyl)-thiazole
Step 1 of 1: thiamine phosphate synthase (EC 2.5.1.3). Genes: thiE (FHS32_003396, A0A7W8BNH2)
  2-(2-carboxy-4-methylthiazol-5-yl)ethyl phosphate + 4-amino-2-methyl-5-(diphosphooxymethyl)pyrimidine + 2 H(+) = thiamine phosphate + CO2 + diphosphate [RHEA:47848]
  4-methyl-5-(2-phosphooxyethyl)-thiazole + 4-amino-2-methyl-5-(diphosphooxymethyl)pyrimidine + H(+) = thiamine phosphate + diphosphate [RHEA:22328]
  2-[(2R,5Z)-2-carboxy-4-methylthiazol-5(2H)-ylidene]ethyl phosphate + 4-amino-2-methyl-5-(diphosphooxymethyl)pyrimidine + 2 H(+) = thiamine phosphate + CO2 + diphosphate [RHEA:47844]

Sub-pathway: thiamine diphosphate from thiamine phosphate
Step 1 of 1: thiamine-phosphate kinase (EC 2.7.4.16). Genes: thiL (FHS32_004217, A0A7W8BTN8)
  thiamine phosphate + ATP = thiamine diphosphate + ADP [RHEA:15913]

Not placed at a step:
Member: glycine oxidase (EC 1.4.3.19). Genes: FHS32_003393 (A0A7W8BNG4)
  glycine + O2 + H2O = glyoxylate + H2O2 + NH4(+) [RHEA:11532]
Member: phosphomethylpyrimidine synthase (EC 4.1.99.17). Genes: thiC (FHS32_004491, A0A7W8BTB9)
  5-amino-1-(5-phospho-beta-D-ribosyl)imidazole + S-adenosyl-L-methionine = 4-amino-2-methyl-5-(phosphooxymethyl)pyrimidine + CO + 5'-deoxyadenosine + formate + L-methionine + 3 H(+) [RHEA:24840]
Member: thiazole synthase (EC 2.8.1.10). Genes: thiG (FHS32_003391, A0A7W8F9X2)
  [ThiS sulfur-carrier protein]-C-terminal-Gly-aminoethanethioate + 2-iminoacetate + 1-deoxy-D-xylulose 5-phosphate = [ThiS sulfur-carrier protein]-C-terminal Gly-Gly + 2-[(2R,5Z)-2-carboxy-4-methylthiazol-5(2H)-ylidene]ethyl phosphate + 2 H2O + H(+) [RHEA:26297]
